A KEGG organism pathway
Organism: Mucilaginibacter mali (Prokaryotes > Bacteria > Bacteroidota > Mucilaginibacter)
Projected from a reference pathway through KEGG orthologs, so not all of it need apply to this organism.

## Genes
nth (HQ865_02130): endonuclease III [K10773; EC 3.2.2.-, 4.2.99.18]
ung (HQ865_15660): uracil-DNA glycosylase [K03648; EC 3.2.2.27]
mutY (HQ865_24605): A/G-specific adenine glycosylase [K03575; EC 3.2.2.31]
HQ865_09930: DNA-3-methyladenine glycosylase [K03652; EC 3.2.2.21]
HQ865_21335: endonuclease [K05522; EC 3.2.2.-, 4.2.99.18]
HQ865_18565: DNA-3-methyladenine glycosylase 2 family protein [K01247; EC 3.2.2.21]
HQ865_22945: DNA-3-methyladenine glycosylase 2 family protein [K01247; EC 3.2.2.21]
HQ865_22580: DNA-3-methyladenine glycosylase I [K01246; EC 3.2.2.20]
xth (HQ865_14300): exodeoxyribonuclease III [K01142; EC 3.1.11.2]
xth (HQ865_22480): exodeoxyribonuclease III [K01142; EC 3.1.11.2]
polA (HQ865_22565): DNA polymerase I [K02335; EC 2.7.7.7]
recJ (HQ865_20960): single-stranded-DNA-specific exonuclease RecJ [K07462; EC 3.1.-.-]
ligA (HQ865_05895): NAD-dependent DNA ligase LigA [K01972; EC 6.5.1.2]

This pathway is Base excision repair - Mucilaginibacter mali.
KEGG pathway mmab03410
Class: Genetic Information Processing > Replication and repair
